Cell wall biosynthesis in Pseudomonas aeruginosa MPAO1 P2
Subsystem of AGORA2 Pseudomonas aeruginosa MPAO1 P2, a genome-scale metabolic model of Pseudomonas aeruginosa MPAO1 P2, version 2.01. It holds 37 reactions and 43 genes.
Reactions are grouped by the subsystem they have in other AGORA2 strains.

1. dTDP-4-amino-4,6-dideoxy-D-glucose ammonia-lyase(dTDP-3-oxo-4,6-dideoxy-D-glucose-forming)
   dTDP-4-amino-4,6-dideoxy-D-galactose <-> dTDP-3-oxo-4,6-dideoxy-D-glucose + Ammonium  (cytoplasm)
   Genes: WP_003112294.1 or O1Q_RS34695 or O1Q_RS46440

2. R07384
   CMP + 2 H+ + Plasmenylethanolamine <-> 1-Alkenyl-2-acylglycerol + CDP-ethanolamine(1-)  (cytoplasm)
   Genes: O1Q_RS34225 or WP_003094129.1

3. Plasmenylethanolamine ethanolamine phosphohydrolase
   H2O + Plasmenylethanolamine <-> 1-Alkenyl-2-acylglycerol + O-phosphonatoethanaminium(1-)  (cytoplasm)
   Genes: O1Q_RS31230 or WP_003111200.1 or O1Q_RS44925

4. Ethanolamine ammonia-lyase, EC 4.3.1.7
   Ethanolamine -> Acetaldehyde + Ammonium  (cytoplasm)
   Genes: O1Q_RS48605 or WP_003114907.1 or O1Q_RS48610 or WP_003092055.1 or O1Q_RS38790 or O1Q_RS32130 or WP_003113371.1 or WP_004345327.1

5. Ethanolamine phosphorylase, EC 4.99.1.-
   Ethanolamine + phosphate -> (2-Aminoethyl)phosphonate + Hydrogen peroxide  (cytoplasm)
   Genes: O1Q_RS38880

6. glucosamine-1-phosphate N-acetyltransferase, EC 2.3.1.157
   Acetyl-CoA + D-Glucosamine 1-phosphate -> N-Acetyl-D-glucosamine 1-phosphate + CoA + H+  (cytoplasm)
   Genes: O1Q_RS43660 and O1Q_RS43660

7. glutamine synthetase (uaaAgld), EC 6.3.1.2
   ATP + Ammonium + Undecaprenyl-diphospho-N-acetylmuramoyl-(N-acetylglucosamine)-L-alanyl-D-glutamyl-L-lysyl-D-alanyl-D-alanine -> ADP + H+ + phosphate + Undecaprenyl-diphospho-N-acetylmuramoyl-(N-acetylglucosamine)-L-alanyl-D-glutaminyl-L-lysyl-D-alanyl-D-alanine  (cytoplasm)
   Genes: O1Q_RS49670

8. Hexadecanoyl(palmitoyl)-glycerol-3-phosphate O-acyltransferase
   Glycerol 3-phosphate + fa6coa,Iso-C16:0 CoA Isohexadecanoyl-CoA <-> 1-hexadecanoyl-sn-glycerol 3-phosphate + CoA  (cytoplasm)
   Genes: O1Q_RS33230 or WP_003085061.1 or (O1Q_RS53165 and O1Q_RS39745)

9. phosphoglucosamine mutase, EC 5.4.2.10
   D-Glucosamine 1-phosphate <-> D-Glucosamine 6-phosphate  (cytoplasm)
   Genes: O1Q_RS50045 or WP_003095196.1

10. Stearoyl-glycerol-3-phosphate O-acyltransferase
   Glycerol 3-phosphate + Stearoyl-CoA (n-C18:0CoA) -> 1-octadecanoyl-sn-glycerol 3-phosphate + CoA  (cytoplasm)
   Genes: O1Q_RS33230 or WP_003085061.1 or (O1Q_RS53165 and O1Q_RS39745)

11. Tetradecanoyl-CoA(myristoyl)-glycerol-3-phosphate O-acyltransferase
   Glycerol 3-phosphate + Tetradecanoyl-CoA (n-C14:0CoA) <-> 1-tetradecanoyl-sn-glycerol 3-phosphate + CoA  (cytoplasm)
   Genes: O1Q_RS33230 or WP_003085061.1 or (O1Q_RS39745 and O1Q_RS53165)

12. DTDP-4-Dehydrorhamnose 3, 5-Epimerase, EC 5.1.3.13
   dTDP-4-dehydro-6-deoxy-alpha-D-glucose(2-) -> dTDP-4-dehydro-6-deoxy-L-mannose(2-)  (cytoplasm)
   Genes: WP_003096184.1 or O1Q_RS48945

13. myristoyl-lipoteichoic acid synthesis (n=24), linked, N-acetylglucosamine substituted, EC 2.7.8.-
   Myristoyllipoteichoic acid (n=24), linked, unsubstituted + 24 UDP-N-acetyl-alpha-D-glucosamine(2-) <-> 24 H+ + Myristoyllipoteichoic acid (n=24), linked, N-acetyl-D-glucosamine + 24 UDP  (cytoplasm)
   Genes: O1Q_RS51840

14. palmitoyl-lipoteichoic acid synthesis (n=24), linked, N-acetylglucosamine substituted, EC 2.7.8.-
   Palmitoyllipoteichoic acid (n=24), linked, unsubstituted + 24 UDP-N-acetyl-alpha-D-glucosamine(2-) <-> 24 H+ + Palmitoyllipoteichoic acid (n=24), linked, N-acetyl-D-glucosamine + 24 UDP  (cytoplasm)
   Genes: O1Q_RS51840

15. stearoyl-lipoteichoic acid synthesis (n=24), linked, N-acetylglucosamine substituted, EC 2.7.8.-
   Stearoyllipoteichoic acid (n=24), linked, unsubstituted + 24 UDP-N-acetyl-alpha-D-glucosamine(2-) <-> 24 H+ + Stearoyllipoteichoic acid (n=24), linked, N-acetyl-D-glucosamine + 24 UDP  (cytoplasm)
   Genes: O1Q_RS51840

16. anteisopentadecanoyl-lipoteichoic acid synthesis (n=24), linked, N-acetylglucosamine substituted, EC 2.7.8.-
   Anteisopentadecanoyllipoteichoic acid (n=24), linked, unsubstituted + 24 UDP-N-acetyl-alpha-D-glucosamine(2-) <-> Anteisopentadecanoyllipoteichoic acid (n=24), linked, N-acetyl-D-glucosamine + 24 H+ + 24 UDP  (cytoplasm)
   Genes: O1Q_RS51840

17. anteisoheptadecanoyl-lipoteichoic acid synthesis (n=24), linked, N-acetylglucosamine substituted, EC 2.7.8.-
   Anteisoheptadecanoyllipoteichoic acid (n=24), linked, unsubstituted + 24 UDP-N-acetyl-alpha-D-glucosamine(2-) <-> Anteisoheptadecanoyllipoteichoic acid (n=24), linked, N-acetyl-D-glucosamine + 24 H+ + 24 UDP  (cytoplasm)
   Genes: O1Q_RS51840

18. isotetradecanoyl-lipoteichoic acid synthesis (n=24), linked, N-acetylglucosamine substituted, EC 2.7.8.-
   Isotetradecanoyllipoteichoic acid (n=24), linked, unsubstituted + 24 UDP-N-acetyl-alpha-D-glucosamine(2-) <-> 24 H+ + Isotetradecanoyllipoteichoic acid (n=24), linked, N-acetyl-D-glucosamine + 24 UDP  (cytoplasm)
   Genes: O1Q_RS51840

19. isopentadecanoyl-lipoteichoic acid synthesis (n=24), linked, N-acetylglucosamine substituted, EC 2.7.8.-
   Isopentadecanoyllipoteichoic acid (n=24), linked, unsubstituted + 24 UDP-N-acetyl-alpha-D-glucosamine(2-) <-> 24 H+ + Isopentadecanoyllipoteichoic acid (n=24), linked, N-acetyl-D-glucosamine + 24 UDP  (cytoplasm)
   Genes: O1Q_RS51840

20. isohexadecanoyl-lipoteichoic acid synthesis (n=24), linked, N-acetylglucosamine substituted, EC 2.7.8.-
   Isohexadecanoyllipoteichoic acid (n=24), linked, unsubstituted + 24 UDP-N-acetyl-alpha-D-glucosamine(2-) <-> 24 H+ + Isohexadecanoyllipoteichoic acid (n=24), linked, N-acetyl-D-glucosamine + 24 UDP  (cytoplasm)
   Genes: O1Q_RS51840

21. isoheptadecanoyl-lipoteichoic acid synthesis (n=24), linked, N-acetylglucosamine substituted, EC 2.7.8.-
   Isoheptadecanoyllipoteichoic acid (n=24), linked, unsubstituted + 24 UDP-N-acetyl-alpha-D-glucosamine(2-) <-> 24 H+ + Isoheptadecanoyllipoteichoic acid (n=24), linked, N-acetyl-D-glucosamine + 24 UDP  (cytoplasm)
   Genes: O1Q_RS51840

22. UDP-N-acetylenolpyruvoylglucosamine reductase, EC 1.1.1.158
   H+ + NADPH + UDP-N-acetyl-3-O-(1-carboxyvinyl)-D-glucosamine -> NADP+ + UDP-N-acetylmuramate  (cytoplasm)
   Genes: WP_003106928.1 or O1Q_RS40800

23. UDP-N-acetylmuramoyl-L-alanine synthetase, EC 6.3.2.8
   L-alanine + ATP + UDP-N-acetylmuramate -> ADP + H+ + phosphate + UDP-N-acetylmuramoyl-L-alanine  (cytoplasm)
   Genes: O1Q_RS34205

24. UDP-N-acetylmuramoyl-L-alanyl-D-glutamate synthetase, EC 6.3.2.9
   ATP + D-Glutamate + UDP-N-acetylmuramoyl-L-alanine -> ADP + H+ + phosphate + UDP-N-acetylmuramoyl-L-alanyl-D-glutamate  (cytoplasm)
   Genes: WP_003103104.1 or O1Q_RS34220

25. UDP-N-acetylmuramoyl-L-alanyl-D-glutamate:L-lysine ligase
   ATP + L-lysine + UDP-N-acetylmuramoyl-L-alanyl-D-glutamate <-> ADP + H+ + phosphate + UDP-N-acetylmuramoyl-L-alanyl-alpha-D-glutamyl-L-lysine  (cytoplasm)
   Genes: O1Q_RS35340 or WP_003096321.1

26. UDP-N-acetylmuramoyl-L-alanyl-D-glutamyl-meso-2,6-diaminopimelate synthetase, EC 6.3.2.13
   meso-2,6-Diaminoheptanedioate + ATP + UDP-N-acetylmuramoyl-L-alanyl-D-glutamate -> ADP + H+ + phosphate + UDP-N-acetylmuramoyl-L-alanyl-D-gamma-glutamyl-meso-2,6-diaminopimelate  (cytoplasm)
   Genes: O1Q_RS34235

27. UDP-N-acetylmuramoyl-L-alanyl-D-glutamyl-meso-2,6-diaminopimeloyl-D-alanyl-D-alanine synthetase, EC 6.3.2.15
   D-Alanyl-D-alanine + ATP + UDP-N-acetylmuramoyl-L-alanyl-D-gamma-glutamyl-meso-2,6-diaminopimelate -> ADP + H+ + phosphate + UDP-N-acetylmuramoyl-L-alanyl-D-glutamyl-meso-2,6-diaminopimeloyl-D-alanyl-D-alanine  (cytoplasm)

28. phospho-N-acetylmuramoyl-pentapeptide-transferase (meso-2,6-diaminopimelate), EC 2.7.8.13
   Undecaprenyl phosphate + UDP-N-acetylmuramoyl-L-alanyl-D-glutamyl-meso-2,6-diaminopimeloyl-D-alanyl-D-alanine -> Undecaprenyl-diphospho-N-acetylmuramoyl-L-alanyl-D-glutamyl-meso-2,6-diaminopimeloyl-D-alanyl-D-alanine + UMP  (cytoplasm)
   Genes: O1Q_RS34225 or WP_003094129.1

29. UDP-N-acetylglucosamine-N-acetylmuramyl-(pentapeptide)pyrophosphoryl-undecaprenol N-acetylglucosamine transferase, EC 2.4.1.227
   UDP-N-acetyl-alpha-D-glucosamine(2-) + Undecaprenyl-diphospho-N-acetylmuramoyl-L-alanyl-D-glutamyl-meso-2,6-diaminopimeloyl-D-alanyl-D-alanine -> H+ + Undecaprenyl-diphospho-N-acetylmuramoyl-(N-acetylglucosamine)-L-ala-D-glu-meso-2,6-diaminopimeloyl-D-ala-D-ala + UDP  (cytoplasm)
   Genes: O1Q_RS34210 or WP_003103107.1

30. glutamine synthetase (uaagmda), EC 6.3.1.2
   ATP + Ammonium + Undecaprenyl-diphospho-N-acetylmuramoyl-(N-acetylglucosamine)-L-ala-D-glu-meso-2,6-diaminopimeloyl-D-ala-D-ala -> ADP + H+ + phosphate + Undecaprenyl-diphospho-N-acetylmuramoyl-(N-acetylglucosamine)-L-alanyl-D-glutaminyl-meso-2,6-diaminopimeloyl-D-alanyl-D-alanine  (cytoplasm)
   Genes: O1Q_RS49670

31. Peptidoglycan subunit synthesis
   Peptidoglycan polymer (n-1 subunits) + H+ + Undecaprenyl-diphospho-N-acetylmuramoyl-(N-acetylglucosamine)-L-ala-D-glu-meso-2,6-diaminopimeloyl-D-ala-D-ala -> Peptidoglycan polymer (n subunits) + CO2 + Undecaprenyl diphosphate  (cytoplasm)
   Genes: O1Q_RS49790 or O1Q_RS53380

32. undecaprenyl-diphosphatase, EC 3.6.1.27
   H2O + Undecaprenyl diphosphate -> H+ + phosphate + Undecaprenyl phosphate  (cytoplasm)
   Genes: WP_003113476.1 or O1Q_RS46765

33. UDP-N-acetylglucosamine:undecaprenylphosphate N-acetylglucosamine -1-phosphate transferase, EC 2.7.8.33
   UDP-N-acetyl-alpha-D-glucosamine(2-) + Undecaprenyl phosphate -> UMP + Undecaprenyl diphospho N-acetyl-glucosamine  (cytoplasm)
   Genes: O1Q_RS51840

34. phospho-N-acetylmuramoyl-pentapeptide-transferase (gamma-glutamate), EC 2.7.8.13
   UDP-N-acetylmuramoyl-L-alanyl-gamma-D-glutamyl-L-lysyl-D-alanyl-D-alanine + Undecaprenyl phosphate -> Undecaprenyl-diphospho-N-acetylmuramoyl-L-alanyl-gamma-D-glutamyl-L-lysyl-D-alanyl-D-alanine + UMP  (cytoplasm)
   Genes: WP_003094129.1 or O1Q_RS34225

35. UDP-N-acetylglucosamine-N-acetylmuramyl-(pentapeptide)pyrophosphoryl-undecaprenol N-acetylglucosamine transferase, EC 2.4.1.227
   Undecaprenyl-diphospho-N-acetylmuramoyl-L-alanyl-gamma-D-glutamyl-L-lysyl-D-alanyl-D-alanine + UDP-N-acetyl-alpha-D-glucosamine(2-) -> H+ + Undecaprenyl-diphospho-N-acetylmuramoyl-(N-acetylglucosamine)-L-alanyl-gamma-D-glutamyl-L-lysyl-D-alanyl-D-alanine + UDP  (cytoplasm)
   Genes: O1Q_RS34210 or WP_003103107.1

36. glutamine synthetase (uaaGgla), EC 6.3.1.2
   ATP + Ammonium + Undecaprenyl-diphospho-N-acetylmuramoyl-(N-acetylglucosamine)-L-alanyl-gamma-D-glutamyl-L-lysyl-D-alanyl-D-alanine -> ADP + H+ + phosphate + Undecaprenyl-diphospho-N-acetylmuramoyl-(N-acetylglucosamine)-L-alanyl-D-isoglutaminyl-L-lysyl-D-alanyl-D-alanine  (cytoplasm)
   Genes: O1Q_RS49670

37. Undecaprenyl diphosphate synthase, EC 2.5.1.31
   Farnesyl diphosphate + 8 Isopentenyl diphosphate -> 8 Diphosphate + Undecaprenyl diphosphate  (cytoplasm)
   Genes: O1Q_RS33125